CMP-3-deoxy-D-manno-octulosonate biosynthesis in Martelella mediterranea DSM 17316

Class: Nucleotide-sugar biosynthesis. Proteins placed by automatic annotation (unreviewed entries).

Sub-pathway: CMP-3-deoxy-D-manno-octulosonate from 3-deoxy-D-manno-octulosonate and CTP
Step 1 of 1: 3-deoxy-manno-octulosonate cytidylyltransferase (EC 2.7.7.38). Genes: kdsB (Mame_01490, A0A1U9YZI5)
  3-deoxy-alpha-D-manno-oct-2-ulosonate + CTP = CMP-3-deoxy-beta-D-manno-octulosonate + diphosphate [RHEA:23448]
